Transport, Inner Membrane in Acetobacter persici TMW2 1084
Subsystem of EMBL GEMs Acetobacter persici TMW2 1084, a genome-scale metabolic model of Acetobacter persici TMW2 1084. It holds 112 reactions and 38 genes.
The model file names no subsystems; reactions are grouped by the subsystem or pathway that their identifiers have in BiGG, VMH, KEGG or MetaCyc, so a group may be only a fragment of its pathway.

1. 1,2 diacylglycerol transport via flipping (periplasm to cytoplasm, n-C14:0)
   1,2-Diacyl-sn-glycerol (ditetradecanoyl, n-C14:0) [periplasm] → 1,2-Diacyl-sn-glycerol (ditetradecanoyl, n-C14:0) [cytosol]

2. 1,2 diacylglycerol transport via flipping (periplasm to cytoplasm, n-C16:0)
   1,2-Diacyl-sn-glycerol (dihexadecanoyl, n-C16:0) [periplasm] → 1,2-Diacyl-sn-glycerol (dihexadecanoyl, n-C16:0) [cytosol]

3. 1,2 diacylglycerol transport via flipping (periplasm to cytoplasm, n-C16:1)
   1,2-Diacyl-sn-glycerol (dihexadec-9-enoyl, n-C16:1) [periplasm] → 1,2-Diacyl-sn-glycerol (dihexadec-9-enoyl, n-C16:1) [cytosol]

4. 1,2 diacylglycerol transport via flipping (periplasm to cytoplasm, n-C18:0)
   1,2-Diacyl-sn-glycerol (dioctadecanoyl, n-C18:0) [periplasm] → 1,2-Diacyl-sn-glycerol (dioctadecanoyl, n-C18:0) [cytosol]

5. 1,2 diacylglycerol transport via flipping (periplasm to cytoplasm, n-C18:1)
   1,2-Diacyl-sn-glycerol (dioctadec-11-enoyl, n-C18:1) [periplasm] → 1,2-Diacyl-sn-glycerol (dioctadec-11-enoyl, n-C18:1) [cytosol]

6. (R)-Propane-1,2-diol facilitated transport (periplasm)
   (R)-Propane-1,2-diol [periplasm] ⇌ (R)-Propane-1,2-diol [cytosol]

7. 2-Acyl-sn-glycero-3-phosphatidate (n-C12:0) transporter via facilitated diffusion (periplasm)
   2-dodecanoyl-sn-glycerol 3-phosphate [periplasm] → 2-dodecanoyl-sn-glycerol 3-phosphate [cytosol]

8. 2-Acyl-sn-glycero-3-phosphatidate (n-C14:0) transporter via facilitated diffusion (periplasm)
   2-tetradecanoyl-sn-glycerol 3-phosphate [periplasm] → 2-tetradecanoyl-sn-glycerol 3-phosphate [cytosol]

9. 2-Acyl-sn-glycero-3-phosphatidate (n-C14:1) transporter via facilitated diffusion (periplasm)
   2-tetradec-7-enoyl-sn-glycerol 3-phosphate [periplasm] → 2-tetradec-7-enoyl-sn-glycerol 3-phosphate [cytosol]

10. 2-Acyl-sn-glycero-3-phosphatidate (n-C16:1) transporter via facilitated diffusion (periplasm)
   2-hexadec-9-enoyl-sn-glycerol 3-phosphate [periplasm] → 2-hexadec-9-enoyl-sn-glycerol 3-phosphate [cytosol]

11. 2-Acyl-sn-glycero-3-phosphatidate (n-C18:0) transporter via facilitated diffusion (periplasm)
   2-octadecanoyl-sn-glycerol 3-phosphate [periplasm] → 2-octadecanoyl-sn-glycerol 3-phosphate [cytosol]

12. 2-Acyl-sn-glycero-3-phosphoethanolamine (n-C12:0) transporter via facilitated diffusion (periplasm)
   2-Acyl-sn-glycero-3-phosphoethanolamine (n-C12:0) [periplasm] → 2-Acyl-sn-glycero-3-phosphoethanolamine (n-C12:0) [cytosol]

13. 2-Acyl-sn-glycero-3-phosphoethanolamine (n-C14:0) transporter via facilitated diffusion (periplasm)
   2-Acyl-sn-glycero-3-phosphoethanolamine (n-C14:0) [periplasm] → 2-Acyl-sn-glycero-3-phosphoethanolamine (n-C14:0) [cytosol]

14. 2-Acyl-sn-glycero-3-phosphoethanolamine (n-C14:1) transporter via facilitated diffusion (periplasm)
   2-Acyl-sn-glycero-3-phosphoethanolamine (n-C14:1) [periplasm] → 2-Acyl-sn-glycero-3-phosphoethanolamine (n-C14:1) [cytosol]

15. 2-Acyl-sn-glycero-3-phosphoethanolamine (n-C16:0) transporter via facilitated diffusion (periplasm)
   2-Acyl-sn-glycero-3-phosphoethanolamine (n-C16:0) [periplasm] → 2-Acyl-sn-glycero-3-phosphoethanolamine (n-C16:0) [cytosol]

16. 2-Acyl-sn-glycero-3-phosphoethanolamine (n-C18:0) transporter via facilitated diffusion (periplasm)
   2-Acyl-sn-glycero-3-phosphoethanolamine (n-C18:0) [periplasm] → 2-Acyl-sn-glycero-3-phosphoethanolamine (n-C18:0) [cytosol]

17. 2-Acyl-sn-glycero-3-phosphoethanolamine (n-C18:1) transporter via facilitated diffusion (periplasm)
   2-Acyl-sn-glycero-3-phosphoethanolamine (n-C18:1) [periplasm] → 2-Acyl-sn-glycero-3-phosphoethanolamine (n-C18:1) [cytosol]

18. 2DHGLCNkt tpp
   H+ [periplasm] + 2-Dehydro-D-gluconate [periplasm] → H+ [cytosol] + 2-Dehydro-D-gluconate [cytosol]

19. D Glycerate 2 phosphate phosphate antiporter periplasm
   Phosphate [cytosol] + D-Glycerate 2-phosphate [periplasm] → D-Glycerate 2-phosphate [cytosol] + Phosphate [periplasm]

20. 3 Phospho D glycerate phosphate antiporter periplasm
   Phosphate [cytosol] + 3-Phospho-D-glycerate [periplasm] → 3-Phospho-D-glycerate [cytosol] + Phosphate [periplasm]

21. 4 hydroxyphenylacetate transport in via proton symport periplasm
   H+ [periplasm] + 4-Hydroxyphenylacetate [periplasm] → H+ [cytosol] + 4-Hydroxyphenylacetate [cytosol]
   Genes: WP_077931148.1 or WP_077931592.1 or WP_099050354.1

22. 4-hydroxy-L-threonine transport
   H+ [periplasm] + 4-Hydroxy-L-threonine [periplasm] ⇌ 4-Hydroxy-L-threonine [cytosol] + H+ [cytosol]

23. 4-aminobutyrate transport in via proton symport (periplasm)
   4-Aminobutanoate [periplasm] + H+ [periplasm] → 4-Aminobutanoate [cytosol] + H+ [cytosol]
   Genes: WP_077931651.1

24. Cisaconitate transport periplasm
   Cis-Aconitate [periplasm] → Cis-Aconitate [cytosol]

25. Na+/Acetate symport (periplasm)
   Acetate [periplasm] + Sodium [periplasm] ⇌ Acetate [cytosol] + Sodium [cytosol]

26. 2-oxoglutarate reversible transport via symport (periplasm)
   2-Oxoglutarate [periplasm] + H+ [periplasm] ⇌ 2-Oxoglutarate [cytosol] + H+ [cytosol]
   Genes: JK199_RS04085 [WP_077930135_1]

27. Arsenite efflux via ATP hydrolysis (periplasm), EC 3.6.3.16
   Arsenite [cytosol] + ATP [cytosol] + H2O [cytosol] → ADP [cytosol] + H+ [cytosol] + Phosphate [cytosol] + Arsenite [periplasm]
   Genes: WP_077929753.1

28. Arsenate reversible transport via symport (periplasm)
   H+ [periplasm] + Arsenate [periplasm] ⇌ Arsenate [cytosol] + H+ [cytosol]
   Genes: WP_077932047.1

29. L-aspartate transport in via proton symport (periplasm)
   L-Aspartate [periplasm] + H+ [periplasm] → L-Aspartate [cytosol] + H+ [cytosol]
   Genes: WP_077930157.1

30. L-Cysteinylglycine (Cys-Gly) transport via ABC system (periplasm)
   ATP [cytosol] + H2O [cytosol] + Cys-Gly [periplasm] → ADP [cytosol] + Cys-Gly [cytosol] + H+ [cytosol] + Phosphate [cytosol]

31. CITt kt
   Citrate [periplasm] + H+ [periplasm] → Citrate [cytosol] + H+ [cytosol]
   Genes: WP_099050406.1

32. CO2 transporter via diffusion (periplasm)
   CO2 [periplasm] ⇌ CO2 [cytosol]
   Genes: none (spontaneous)

33. Chromate transport via ABC system (periplasm)
   ATP [cytosol] + H2O [cytosol] + Chromate [periplasm] → ADP [cytosol] + H+ [cytosol] + Phosphate [cytosol] + Chromate [cytosol]
   Genes: WP_077929972.1 and WP_077929973.1 and WP_077929974.1 and WP_077930519.1

34. D-alanine transport in via proton symport (periplasm)
   D-Alanine [periplasm] + H+ [periplasm] → D-Alanine [cytosol] + H+ [cytosol]

35. D-lactate transport via proton symport (periplasm)
   H+ [periplasm] + D-Lactate [periplasm] ⇌ H+ [cytosol] + D-Lactate [cytosol]
   Genes: JK199_RS08110 [WP_077931003_1]

36. Deoxy D ribose transport via proton symport periplasm
   H+ [periplasm] + Deoxyribose [periplasm] ⇌ H+ [cytosol] + Deoxyribose [cytosol]

37. 1-deoxy-d-xyluose transport
   H+ [periplasm] + 1-deoxy-D-xylulose [periplasm] → 1-deoxy-D-xylulose [cytosol] + H+ [cytosol]

38. Ethanol reversible transport via diffusion (periplasm)
   Ethanol [periplasm] ⇌ Ethanol [cytosol]
   Genes: none (spontaneous)

39. Iron (II) transport via ABC system (GTP) (periplasm)
   GTP [cytosol] + H2O [cytosol] + Fe2+ [periplasm] → Fe2+ [cytosol] + GDP [cytosol] + H+ [cytosol] + Phosphate [cytosol]
   Genes: hflX [WP_051551864_1]

40. Iron (III) transport via ABC system (GTP) (periplasm)
   GTP [cytosol] + H2O [cytosol] + Fe3+ [periplasm] → Fe3+ [cytosol] + GDP [cytosol] + H+ [cytosol] + Phosphate [cytosol]
   Genes: hflX [WP_051551864_1]

41. Formamide transport
   Formamide [cytosol] ⇌ Formamide [periplasm]

42. D-galactose transport in via proton symport (periplasm)
   D-Galactose [periplasm] + H+ [periplasm] → D-Galactose [cytosol] + H+ [cytosol]
   Genes: JK199_RS10470 [WP_077930810_1]

43. D-gluconate transport via proton symport, reversible (periplasm)
   D-Gluconate [periplasm] + H+ [periplasm] ⇌ D-Gluconate [cytosol] + H+ [cytosol]
   Genes: WP_077931404.1

44. D-glucose transport in via proton symport (periplasm)
   D-Glucose [periplasm] + H+ [periplasm] → D-Glucose [cytosol] + H+ [cytosol]
   Genes: JK199_RS10470 [WP_077930810_1]

45. L-glutamate transport via proton symport, reversible (periplasm)
   L-Glutamate [periplasm] + H+ [periplasm] ⇌ L-Glutamate [cytosol] + H+ [cytosol]
   Genes: WP_077930157.1

46. Glycolate transport via proton symport, reversible (periplasm)
   Glycolate [periplasm] + H+ [periplasm] ⇌ Glycolate [cytosol] + H+ [cytosol]
   Genes: JK199_RS08110 [WP_077931003_1]

47. Glycerol transport via channel (periplasm)
   Glycerol [cytosol] ⇌ Glycerol [periplasm]
   Genes: none (spontaneous)

48. Glutathione export via ABC system (cytoplasm to periplasm)
   ATP [cytosol] + Reduced glutathione [cytosol] + H2O [cytosol] → ADP [cytosol] + H+ [cytosol] + Phosphate [cytosol] + Reduced glutathione [periplasm]
   Genes: WP_077929908.1 and WP_077931737.1

49. L-gulonate transport
   H+ [periplasm] + L-gulonate [periplasm] ⇌ H+ [cytosol] + L-gulonate [cytosol]

50. H2O transport via diffusion (periplasm)
   H2O [periplasm] ⇌ H2O [cytosol]
   Genes: none (spontaneous)

51. L-histidine transport via ABC system (periplasm), EC 3.6.3.21
   ATP [cytosol] + H2O [cytosol] + L-Histidine [periplasm] → ADP [cytosol] + H+ [cytosol] + L-Histidine [cytosol] + Phosphate [cytosol]
   Genes: JK199_RS06810 [WP_077931729_1] and WP_086655837.1

52. ICITt kt
   H+ [periplasm] + Isocitrate [periplasm] ⇌ H+ [cytosol] + Isocitrate [cytosol]
   Genes: WP_099050406.1

53. KDO(2)-lipid IV A transport via ABC system (periplasm)
   ATP [cytosol] + H2O [cytosol] + KDO(2)-lipid IV(A) [cytosol] → ADP [cytosol] + H+ [cytosol] + Phosphate [cytosol] + KDO(2)-lipid IV(A) [periplasm]
   Genes: WP_077930105.1

54. L-lactate reversible transport via proton symport (periplasm)
   H+ [periplasm] + L-Lactate [periplasm] ⇌ H+ [cytosol] + L-Lactate [cytosol]
   Genes: JK199_RS08110 [WP_077931003_1]

55. Methanol reversible transport via diffusion (periplasm)
   Methanol [periplasm] ⇌ Methanol [cytosol]
   Genes: none (spontaneous)

56. Methanesulfonate transport via ABC system (periplasm)
   ATP [cytosol] + H2O [cytosol] + Methanesulfonate [periplasm] → ADP [cytosol] + H+ [cytosol] + Methanesulfonate [cytosol] + Phosphate [cytosol]
   Genes: WP_077930118.1 and WP_077930119.1 and WP_077931630.1

57. Oxaloacetate transport via proton symport 2 H  periplasm
   2 H+ [periplasm] + Oxaloacetate [periplasm] → 2 H+ [cytosol] + Oxaloacetate [cytosol]
   Genes: WP_077930226.1

58. Phosphatidate transport via ABC system (n-C12:0, periplasm)
   ATP [cytosol] + H2O [cytosol] + 1,2-didodecanoyl-sn-glycerol 3-phosphate [cytosol] → ADP [cytosol] + H+ [cytosol] + Phosphate [cytosol] + 1,2-didodecanoyl-sn-glycerol 3-phosphate [periplasm]
   Genes: WP_077930105.1

59. Phosphatidate transport via ABC system (n-C14:0, periplasm)
   ATP [cytosol] + H2O [cytosol] + 1,2-ditetradecanoyl-sn-glycerol 3-phosphate [cytosol] → ADP [cytosol] + H+ [cytosol] + Phosphate [cytosol] + 1,2-ditetradecanoyl-sn-glycerol 3-phosphate [periplasm]
   Genes: WP_077930105.1

60. Phosphatidate transport via ABC system (n-C14:1, periplasm)
   ATP [cytosol] + H2O [cytosol] + 1,2-ditetradec-7-enoyl-sn-glycerol 3-phosphate [cytosol] → ADP [cytosol] + H+ [cytosol] + Phosphate [cytosol] + 1,2-ditetradec-7-enoyl-sn-glycerol 3-phosphate [periplasm]
   Genes: WP_077930105.1

61. Phosphatidate transport via ABC system (n-C16:0, periplasm)
   ATP [cytosol] + H2O [cytosol] + 1,2-dihexadecanoyl-sn-glycerol 3-phosphate [cytosol] → ADP [cytosol] + H+ [cytosol] + Phosphate [cytosol] + 1,2-dihexadecanoyl-sn-glycerol 3-phosphate [periplasm]
   Genes: WP_077930105.1

62. Phosphatidate transport via ABC system (n-C16:1, periplasm)
   ATP [cytosol] + H2O [cytosol] + 1,2-dihexadec-9-enoyl-sn-glycerol 3-phosphate [cytosol] → ADP [cytosol] + H+ [cytosol] + Phosphate [cytosol] + 1,2-dihexadec-9-enoyl-sn-glycerol 3-phosphate [periplasm]
   Genes: WP_077930105.1

63. Phosphatidate transport via ABC system (n-C18:0, periplasm)
   ATP [cytosol] + H2O [cytosol] + 1,2-dioctadecanoyl-sn-glycerol 3-phosphate [cytosol] → ADP [cytosol] + H+ [cytosol] + Phosphate [cytosol] + 1,2-dioctadecanoyl-sn-glycerol 3-phosphate [periplasm]
   Genes: WP_077930105.1

64. Phosphatidate transport via ABC system (n-C18:1, periplasm)
   ATP [cytosol] + H2O [cytosol] + 1,2-dioctadec-11-enoyl-sn-glycerol 3-phosphate [cytosol] → ADP [cytosol] + H+ [cytosol] + Phosphate [cytosol] + 1,2-dioctadec-11-enoyl-sn-glycerol 3-phosphate [periplasm]
   Genes: WP_077930105.1

65. Phenylacetic acid transport via sodium symport MSF
   Sodium [periplasm] + Phenylacetic acid [periplasm] ⇌ Sodium [cytosol] + Phenylacetic acid [cytosol]

66. Phosphatidylethanolamine transport via ABC system (n-C12:0, periplasm)
   ATP [cytosol] + H2O [cytosol] + Phosphatidylethanolamine (didodecanoyl, n-C12:0) [cytosol] → ADP [cytosol] + H+ [cytosol] + Phosphate [cytosol] + Phosphatidylethanolamine (didodecanoyl, n-C12:0) [periplasm]
   Genes: WP_077930105.1 or WP_077931439.1

67. Phosphatidylethanolamine transport via ABC system (n-C14:0, periplasm)
   ATP [cytosol] + H2O [cytosol] + Phosphatidylethanolamine (ditetradecanoyl, n-C14:0) [cytosol] → ADP [cytosol] + H+ [cytosol] + Phosphate [cytosol] + Phosphatidylethanolamine (ditetradecanoyl, n-C14:0) [periplasm]
   Genes: WP_077930105.1

68. Phosphatidylethanolamine transport via ABC system (n-C14:1, periplasm)
   ATP [cytosol] + H2O [cytosol] + Phosphatidylethanolamine (ditetradec-7-enoyl, n-C14:1) [cytosol] → ADP [cytosol] + H+ [cytosol] + Phosphate [cytosol] + Phosphatidylethanolamine (ditetradec-7-enoyl, n-C14:1) [periplasm]
   Genes: WP_077930105.1

69. Phosphatidylethanolamine transport via ABC system (n-C16:0, periplasm)
   ATP [cytosol] + H2O [cytosol] + Phosphatidylethanolamine (dihexadecanoyl, n-C16:0) [cytosol] → ADP [cytosol] + H+ [cytosol] + Phosphate [cytosol] + Phosphatidylethanolamine (dihexadecanoyl, n-C16:0) [periplasm]
   Genes: WP_077930105.1 or WP_077931439.1

70. Phosphatidylethanolamine transport via ABC system (n-C16:1, periplasm)
   ATP [cytosol] + H2O [cytosol] + Phosphatidylethanolamine (dihexadec-9enoyl, n-C16:1) [cytosol] → ADP [cytosol] + H+ [cytosol] + Phosphate [cytosol] + Phosphatidylethanolamine (dihexadec-9enoyl, n-C16:1) [periplasm]
   Genes: WP_077930105.1 or WP_077931439.1

71. Phosphatidylethanolamine transport via ABC system (n-C18:0, periplasm)
   ATP [cytosol] + H2O [cytosol] + Phosphatidylethanolamine (dioctadecanoyl, n-C18:0) [cytosol] → ADP [cytosol] + H+ [cytosol] + Phosphate [cytosol] + Phosphatidylethanolamine (dioctadecanoyl, n-C18:0) [periplasm]
   Genes: WP_077930105.1 or WP_077931439.1

72. Phosphatidylethanolamine transport via ABC system (n-C18:1, periplasm)
   ATP [cytosol] + H2O [cytosol] + Phosphatidylethanolamine (dioctadec-11-enoyl, n-C18:1) [cytosol] → ADP [cytosol] + H+ [cytosol] + Phosphate [cytosol] + Phosphatidylethanolamine (dioctadec-11-enoyl, n-C18:1) [periplasm]
   Genes: WP_077930105.1 or WP_077931439.1

73. Phosphatidylglycerol transport via ABC system (n-C12:0, periplasm)
   ATP [cytosol] + H2O [cytosol] + Phosphatidylglycerol (didodecanoyl, n-C12:0) [cytosol] → ADP [cytosol] + H+ [cytosol] + Phosphate [cytosol] + Phosphatidylglycerol (didodecanoyl, n-C12:0) [periplasm]
   Genes: WP_077930105.1

74. Phosphatidylglycerol transport via ABC system (n-C14:0, periplasm)
   ATP [cytosol] + H2O [cytosol] + Phosphatidylglycerol (ditetradecanoyl, n-C14:0) [cytosol] → ADP [cytosol] + H+ [cytosol] + Phosphate [cytosol] + Phosphatidylglycerol (ditetradecanoyl, n-C14:0) [periplasm]
   Genes: WP_077930105.1

75. Phosphatidylglycerol transport via ABC system (n-C14:1, periplasm)
   ATP [cytosol] + H2O [cytosol] + Phosphatidylglycerol (ditetradec-7-enoyl, n-C14:1) [cytosol] → ADP [cytosol] + H+ [cytosol] + Phosphate [cytosol] + Phosphatidylglycerol (ditetradec-7-enoyl, n-C14:1) [periplasm]
   Genes: WP_077930105.1

76. Phosphatidylglycerol transport via ABC system (n-C16:0, periplasm)
   ATP [cytosol] + H2O [cytosol] + Phosphatidylglycerol (dihexadecanoyl, n-C16:0) [cytosol] → ADP [cytosol] + H+ [cytosol] + Phosphate [cytosol] + Phosphatidylglycerol (dihexadecanoyl, n-C16:0) [periplasm]
   Genes: WP_077930105.1

77. Phosphatidylglycerol transport via ABC system (n-C16:1, periplasm)
   ATP [cytosol] + H2O [cytosol] + Phosphatidylglycerol (dihexadec-9-enoyl, n-C16:1) [cytosol] → ADP [cytosol] + H+ [cytosol] + Phosphate [cytosol] + Phosphatidylglycerol (dihexadec-9-enoyl, n-C16:1) [periplasm]
   Genes: WP_077930105.1

78. Phosphatidylglycerol transport via ABC system (n-C18:0, periplasm)
   ATP [cytosol] + H2O [cytosol] + Phosphatidylglycerol (dioctadecanoyl, n-C18:0) [cytosol] → ADP [cytosol] + H+ [cytosol] + Phosphate [cytosol] + Phosphatidylglycerol (dioctadecanoyl, n-C18:0) [periplasm]
   Genes: WP_077930105.1

79. Phosphatidylglycerol transport via ABC system (n-C18:1, periplasm)
   ATP [cytosol] + H2O [cytosol] + Phosphatidylglycerol (dioctadec-11-enoyl, n-C18:1) [cytosol] → ADP [cytosol] + H+ [cytosol] + Phosphate [cytosol] + Phosphatidylglycerol (dioctadec-11-enoyl, n-C18:1) [periplasm]
   Genes: WP_077930105.1

80. Phosphatidylglycerophosphate transport via ABC system (n-C12:0, periplasm)
   ATP [cytosol] + H2O [cytosol] + Phosphatidylglycerophosphate (didodecanoyl, n-C12:0) [cytosol] → ADP [cytosol] + H+ [cytosol] + Phosphate [cytosol] + Phosphatidylglycerophosphate (didodecanoyl, n-C12:0) [periplasm]
   Genes: WP_077930105.1 or WP_077931439.1

81. Phosphatidylglycerophosphate transport via ABC system (n-C14:0, periplasm)
   ATP [cytosol] + H2O [cytosol] + Phosphatidylglycerophosphate (ditetradecanoyl, n-C14:0) [cytosol] → ADP [cytosol] + H+ [cytosol] + Phosphate [cytosol] + Phosphatidylglycerophosphate (ditetradecanoyl, n-C14:0) [periplasm]
   Genes: WP_077930105.1

82. Phosphatidylglycerophosphate transport via ABC system (n-C14:1, periplasm)
   ATP [cytosol] + H2O [cytosol] + Phosphatidylglycerophosphate (ditetradec-7-enoyl, n-C14:1) [cytosol] → ADP [cytosol] + H+ [cytosol] + Phosphate [cytosol] + Phosphatidylglycerophosphate (ditetradec-7-enoyl, n-C14:1) [periplasm]
   Genes: WP_077930105.1

83. Phosphatidylglycerophosphate transport via ABC system (n-C16:0, periplasm)
   ATP [cytosol] + H2O [cytosol] + Phosphatidylglycerophosphate (dihexadecanoyl, n-C16:0) [cytosol] → ADP [cytosol] + H+ [cytosol] + Phosphate [cytosol] + Phosphatidylglycerophosphate (dihexadecanoyl, n-C16:0) [periplasm]
   Genes: WP_077930105.1 or WP_077931439.1

84. Phosphatidylglycerophosphate transport via ABC system (n-C16:1, periplasm)
   ATP [cytosol] + H2O [cytosol] + Phosphatidylglycerophosphate (dihexadec-9-enoyl, n-C16:1) [cytosol] → ADP [cytosol] + H+ [cytosol] + Phosphate [cytosol] + Phosphatidylglycerophosphate (dihexadec-9-enoyl, n-C16:1) [periplasm]
   Genes: WP_077930105.1 or WP_077931439.1

85. Phosphatidylglycerophosphate transport via ABC system (n-C18:0, periplasm)
   ATP [cytosol] + H2O [cytosol] + Phosphatidylglycerophosphate (dioctadecanoyl, n-C18:0) [cytosol] → ADP [cytosol] + H+ [cytosol] + Phosphate [cytosol] + Phosphatidylglycerophosphate (dioctadecanoyl, n-C18:0) [periplasm]
   Genes: WP_077930105.1 or WP_077931439.1

86. Phosphatidylglycerophosphate transport via ABC system (n-C18:1, periplasm)
   ATP [cytosol] + H2O [cytosol] + Phosphatidylglycerophosphate (dioctadec-11-enoyl, n-C18:1) [cytosol] → ADP [cytosol] + H+ [cytosol] + Phosphate [cytosol] + Phosphatidylglycerophosphate (dioctadec-11-enoyl, n-C18:1) [periplasm]
   Genes: WP_077930105.1 or WP_077931439.1

87. L-phenylalanine reversible transport via proton symport (periplasm)
   H+ [periplasm] + L-Phenylalanine [periplasm] ⇌ H+ [cytosol] + L-Phenylalanine [cytosol]
   Genes: WP_077930756.1 or WP_077931099.1

88. Phosphate transport in via three Na+ symporter (periplasm)
   3 Sodium [periplasm] + Phosphate [periplasm] → 3 Sodium [cytosol] + Phosphate [cytosol]
   Genes: WP_077930907.1

89. H+/Propionate symporter (periplasm)
   H+ [periplasm] + Propionate (n-C3:0) [periplasm] → H+ [cytosol] + Propionate (n-C3:0) [cytosol]

90. L-serine reversible transport via proton symport (periplasm)
   H+ [periplasm] + L-Serine [periplasm] ⇌ H+ [cytosol] + L-Serine [cytosol]
   Genes: WP_099050361.1

91. Sulfite transport via ABC system (periplasm)
   ATP [cytosol] + H2O [cytosol] + Sulfite [periplasm] → ADP [cytosol] + H+ [cytosol] + Phosphate [cytosol] + Sulfite [cytosol]
   Genes: WP_077929972.1 and WP_077929973.1 and WP_077929974.1 and WP_077930519.1

92. D Tartrate facilitated transport periplasm
   D-tartrate [periplasm] ⇌ D-tartrate [cytosol]

93. L-threonine efflux transport via proton antiport (periplasm)
   L-Threonine [cytosol] + H+ [periplasm] → H+ [cytosol] + L-Threonine [periplasm]
   Genes: WP_077930226.1

94. L-tryptophan reversible transport via proton symport (periplasm)
   H+ [periplasm] + L-Tryptophan [periplasm] ⇌ H+ [cytosol] + L-Tryptophan [cytosol]
   Genes: WP_077931099.1

95. L-tyrosine reversible transport via proton symport (periplasm)
   H+ [periplasm] + L-Tyrosine [periplasm] ⇌ H+ [cytosol] + L-Tyrosine [cytosol]
   Genes: WP_077930756.1 or WP_077931099.1

96. L-arabinose transport via proton symport (periplasm)
   L-Arabinose [periplasm] + H+ [periplasm] ⇌ L-Arabinose [cytosol] + H+ [cytosol]
   Genes: JK199_RS10470 [WP_077930810_1]

97. L-arabinose transport via proton antiport (periplasm)
   L-Arabinose [cytosol] + H+ [periplasm] → H+ [cytosol] + L-Arabinose [periplasm]
   Genes: WP_077929884.1 or WP_077930951.1

98. L-arginine transport via ABC system (periplasm), EC 3.6.3.21
   ATP [cytosol] + H2O [cytosol] + L-Arginine [periplasm] → ADP [cytosol] + L-Arginine [cytosol] + H+ [cytosol] + Phosphate [cytosol]
   Genes: JK199_RS06810 [WP_077931729_1] and WP_086655837.1

99. L-arginine transport out via proton antiport (cytoplasm to periplasm)
   L-Arginine [cytosol] + H+ [periplasm] → H+ [cytosol] + L-Arginine [periplasm]
   Genes: WP_077931205.1

100. L-cysteine export via ABC system (cytoplasm to periplasm), EC 3.6.3.21
   ATP [cytosol] + L-Cysteine [cytosol] + H2O [cytosol] → ADP [cytosol] + H+ [cytosol] + Phosphate [cytosol] + L-Cysteine [periplasm]
   Genes: WP_077929908.1 and WP_077931737.1

101. L-cysteine uptake via ABC system (periplasm), EC 3.6.3.21
   ATP [cytosol] + H2O [cytosol] + L-Cysteine [periplasm] → ADP [cytosol] + L-Cysteine [cytosol] + H+ [cytosol] + Phosphate [cytosol]

102. L-cysteine export via facilitated transport
   L-Cysteine [cytosol] → L-Cysteine [periplasm]
   Genes: WP_077931738.1

103. D-arabinose transport via proton symport (periplasm)
   H+ [periplasm] + D Arabinose [periplasm] → H+ [cytosol] + D Arabinose [cytosol]
   Genes: JK199_RS10470 [WP_077930810_1]

104. D-arabinose transport via proton antiport (periplasm)
   H+ [periplasm] + D Arabinose [cytosol] → H+ [cytosol] + D Arabinose [periplasm]
   Genes: WP_077929884.1 or WP_077930951.1

105. Indole transport via proton symport, irreversible (periplasm)
   H+ [cytosol] + Indole [cytosol] → H+ [periplasm] + Indole [periplasm]
   Genes: JK199_RS10465 [WP_077930809_1] or (WP_077930114.1 and JK199_RS10465 [WP_077930809_1]) or (WP_077929866.1 and WP_077930114.1 and JK199_RS10465 [WP_077930809_1])

106. Indole transport via proton symport, reversible (periplasm)
   H+ [periplasm] + Indole [periplasm] ⇌ H+ [cytosol] + Indole [cytosol]

107. Lactose transport via proton aniport (periplasm)
   Lactose [cytosol] + H+ [periplasm] → H+ [cytosol] + Lactose [periplasm]
   Genes: WP_077929884.1 or WP_077930951.1

108. Lactose transport via proton symport (periplasm)
   H+ [periplasm] + Lactose [periplasm] ⇌ H+ [cytosol] + Lactose [cytosol]

109. L-lysine transport via ABC system (periplasm), EC 3.6.3.21
   ATP [cytosol] + H2O [cytosol] + L-Lysine [periplasm] → ADP [cytosol] + H+ [cytosol] + L-Lysine [cytosol] + Phosphate [cytosol]
   Genes: JK199_RS06810 [WP_077931729_1] and WP_086655837.1

110. L-lysine transport out via proton antiport (cytoplasm to periplasm)
   L-Lysine [cytosol] + H+ [periplasm] → H+ [cytosol] + L-Lysine [periplasm]
   Genes: WP_077931205.1

111. Melibiose transport in via symport (periplasm)
   H+ [periplasm] + Melibiose [periplasm] → H+ [cytosol] + Melibiose [cytosol]

112. Melibiose transport in via antiport (periplasm)
   Melibiose [cytosol] + H+ [periplasm] → H+ [cytosol] + Melibiose [periplasm]
   Genes: WP_077929884.1 or WP_077930951.1

Genes: WP_077931148.1, WP_077931592.1, WP_099050354.1, WP_077931651.1, JK199_RS04085, JK199_RS10470, WP_077929884.1, WP_077930951.1, JK199_RS06810, WP_086655837.1, WP_077931205.1, WP_077929753.1, WP_077932047.1, WP_077930157.1, WP_099050406.1, WP_077929972.1, WP_077929973.1, WP_077929974.1, WP_077930519.1, WP_077929908.1, WP_077931737.1, WP_077931738.1, JK199_RS08110, hflX, WP_077931404.1, JK199_RS10465, WP_077930114.1, WP_077929866.1, WP_077930105.1, WP_077930118.1, WP_077930119.1, WP_077931630.1, WP_077930226.1, WP_077931439.1, WP_077930756.1, WP_077931099.1, WP_077930907.1, WP_099050361.1